EMBL GEMs Thermogemmatispora carboxidivorans PM5: Aromatic Compound degradation
Organism: Thermogemmatispora carboxidivorans PM5
12 reactions and 7 genes.
The model file names no subsystems; reactions are grouped by the subsystem or pathway that their identifiers have in BiGG, VMH, KEGG or MetaCyc, so a group may be only a fragment of its pathway.

1. 3-hydroxypimeloyl-CoA dehydrogenase, EC 1.1.1.35
   NAD+ + 3-Hydroxypimelyl-CoA ⇌ H+ + NADH + 3-Oxopimeloyl-CoA  (cytosol)
   Genes: WP_052891445.1

2. Oxopimelylcoa:glutarylcoa acyltransferase, EC 2.3.1.16
   CoA + 3-Oxopimeloyl-CoA ⇌ Acetyl-CoA + 5 H+ + Glutaryl-CoA  (cytosol)
   Genes: WP_052887665.1

3. Benzoylsuccinyl-CoA thiolase
   CoA + 4 H+ + O-Succinylbenzoyl-CoA ⇌ Succinyl-CoA + Benzoyl-CoA  (cytosol)

4. BenzoylCoA reductase (Ech associated, periplasm) 6 protons
   6 H+ [periplasm] + Benzoyl-CoA [cytosol] + Ferredoxin (reduced form 4:2) [cytosol] ⇌ 4 H+ [cytosol] + Cyclohexa-1,5-dienecarbonyl-CoA [cytosol] + Ferredoxin (oxidized form 4:2) [cytosol]

5. Cyclohexa-1,5-dienecarbonyl-CoA hydro-lyase, EC 4.2.1.100
   H2O + Cyclohexa-1,5-dienecarbonyl-CoA ⇌ 6-Hydroxycyclohex-1-ene-1-carboxyl-CoA  (cytosol)

6. 6-hydroxycyclohex-1-ene-1-carbonyl CoA dehydrogenase, EC 1.1.1.368
   NAD+ + 6-Hydroxycyclohex-1-ene-1-carboxyl-CoA ⇌ 5 H+ + NADH + 6-oxocyclohex-1-ene-1-carboxyl-CoA  (cytosol)

7. Benzaldehyde dehydrogenase, EC 1.2.1.29
   H2O + NAD+ + Benzaldehyde → 2 H+ + NADH + Benzoate  (cytosol)
   Genes: WP_081838929.1

8. Benzoate CoA ligase, EC 6.2.1.25
   ATP + CoA + 4 H+ + Benzoate → AMP + Diphosphate + Benzoyl-CoA  (cytosol)
   Genes: WP_052890615.1

9. 6-oxo-cyclohex-1-ene-carbonyl-CoA hydrolase, EC 3.7.1.21
   3-Hydroxypimelyl-CoA → 4 H+ + 2 H2O + 6-oxocyclohex-1-ene-1-carboxyl-CoA  (cytosol)

10. VNDH 2, EC 1.2.1.64
   H2O + NAD+ + 4-Hydroxybenzaldehyde → 4-Hydroxybenzoate + 2 H+ + NADH  (cytosol)
   Genes: WP_081838929.1

11. 4-hydroxybenzoate--coenzyme A ligase, EC 6.2.1.27
   4-Hydroxybenzoate + ATP + CoA → AMP + Diphosphate + 4 hydroxybenoyl CoA  (cytosol)
   Genes: WP_052890615.1

12. 4-hydroxybenzoylCoA reducatse
   6 H+ + 4 hydroxybenoyl CoA + Ferredoxin (reduced form 4:2) → H2O + Benzoyl-CoA + Ferredoxin (oxidized form 4:2)  (cytosol)
   Genes: WP_052888307.1 and WP_052889284.1 and WP_081838542.1